One subsystem of Gut microbiome atlas model msp_0592, a genome-scale metabolic model of unclassified Christensenellaceae-Catabacteriaceae (metagenomic species pangenome msp_0592): 13 reactions.
The model file names no subsystems; reactions are grouped by the subsystem or pathway that their identifiers have in BiGG, VMH, KEGG or MetaCyc, so a group may be only a fragment of its pathway.

1. L-Arogenate hydro-lyase (decarboxylating), EC 4.2.1.51, 4.2.1.91
   H+ + Pretyrosine → H2O + CO2 + L-Phenylalanine  (cytosol)

2. Phosphoenolpyruvate:D-erythrose-4-phosphate, EC 2.5.1.54, 4.1.2.15
   H2O + Phosphoenolpyruvate + D-Erythrose4-phosphate → Phosphate + H+ + DAHP  (cytosol)

3. 2-Dehydro-3-deoxy-D-arabino-heptonate 7-phosphate phosphate-lyase, EC 4.2.3.4, 4.6.1.3
   DAHP → Phosphate + H+ + 5-Dehydroquinate  (cytosol)

4. 3-Dehydroquinate hydro-lyase, EC 4.2.1.10
   5-Dehydroquinate → H2O + 3-Dehydroshikimate  (cytosol)

5. Shikimate:NADP+ 5-oxidoreductase, EC 1.1.1.25, 1.1.1.282
   NADP + Shikimate ⇌ NADPH + H+ + 3-Dehydroshikimate  (cytosol)

6. ATP:shikimate 3-phosphotransferase, EC 2.7.1.71
   ATP + Shikimate → ADP + 3-phosphoshikimate  (cytosol)

7. Phosphoenolpyruvate:3-phosphoshikimate, EC 2.5.1.19
   Phosphoenolpyruvate + 3-phosphoshikimate ⇌ Phosphate + H+ + 5-O--1-Carboxyvinyl-3-phosphoshikimate  (cytosol)

8. 5-O-(1-Carboxyvinyl)-3-phosphoshikimate phosphate-lyase, EC 4.2.3.5
   5-O--1-Carboxyvinyl-3-phosphoshikimate → Phosphate + H+ + Chorismate  (cytosol)

9. Chorismate pyruvate-lyase (amino-accepting), EC 4.1.3.27
   NH3 + Chorismate → H2O + Pyruvate + H+ + Anthranilate  (cytosol)

10. Chorismate pyruvate-lyase (amino-accepting), EC 4.1.3.27
   L-Glutamine + Chorismate → Pyruvate + L-Glutamate + H+ + Anthranilate  (cytosol)

11. Chorismate pyruvatemutase, EC 5.4.99.5
   Chorismate → Prephenate  (cytosol)

12. Prephenate hydro-lyase (decarboxylating), EC 4.2.1.51, 4.2.1.91
   H+ + Prephenate → H2O + CO2 + Phenylpyruvate  (cytosol)

13. Prephenate:NAD+ oxidoreductase(decarboxylating), EC 1.3.1.12, 1.3.1.43, 1.3.1.52
   NAD + Prephenate → NADH + CO2 + p-hydroxyphenylpyruvate  (cytosol)

Subsystem: Phenylalanine, tyrosine and tryptophan biosynthesis